Target: Eprs1
Organism: Mus musculus (translated from human by orthology)
Evidence: text mining, prediction, high-throughput screens or automatic expansion of pathway diagrams; not curated as such by hand
Identifier: Q8CGC7
Protein name: Bifunctional glutamate/proline--tRNA ligase

Text-mined or predicted regulation:
- Ifng (Interferon gamma) acts on Eprs1 [REACH, Sparser; PMID 27595231, 27729295, 29890143]
- Ifngr1 (Interferon gamma receptor 1) acts on Eprs1 [Sparser; PMID 27595231, 29890143]
- Egf (Pro-epidermal growth factor) acts on Eprs1 [BEL-Large-Corpus; PMID 17081983]
- Ins1 (Insulin-1) acts on Eprs1 [REACH; PMID 28777042]
- Ins2 (Insulin-2) acts on Eprs1 [REACH; PMID 28777042]
- Mapk14 (Mitogen-activated protein kinase 14) acts on Eprs1 [NetworKIN; PMID 17570479]
- Mtor (Serine/threonine-protein kinase mTOR) acts on Eprs1 [REACH; PMID 29152905]
- Rps6ka2 (Ribosomal protein S6 kinase alpha-2) acts on Eprs1 [Sparser; PMID 28777042]
- Myc (Myc proto-oncogene protein) induces transcription of Eprs1 [TFactS, DoRothEA confidence D; PMID 11983916]
- Transcription factors without a cited paper, each regulates transcription of Eprs1: Atf3 [ENCODE-proximal]; Ctcf, Stat1 [ARACNe-GTEx, PAZAR, DoRothEA confidence D]; E2f4, Egr1, Ets1, Fos, Foxa1 [PAZAR, DoRothEA confidence D]; Esr2, Glyr1 [ReMap, DoRothEA confidence D]; Foxp1 [PAZAR, ReMap, DoRothEA confidence B]; Vdr [HOCOMOCO, PAZAR, DoRothEA confidence C]
- Phosphorylation at Ser999 by Ifng [REACH, Sparser; PMID 27595231, 27729295]; Ins1 [REACH; PMID 28777042]; Ins2 [REACH; PMID 28777042]; Mtor [REACH; PMID 29152905]; Ifngr1 [Sparser; PMID 27595231]; Rps6ka2 [Sparser; PMID 28777042]